DTTP biosynthesis in Suillus luteus UH-Slu-Lm8-n1

Class: Pyrimidine metabolism. Proteins placed by automatic annotation (unreviewed entries).

Member: thymidylate synthase (EC 2.1.1.45). Genes: CY34DRAFT_812359 (A0A0D0AAQ0)
  dUMP + (6R)-5,10-methylene-5,6,7,8-tetrahydrofolate = 7,8-dihydrofolate + dTMP [RHEA:12104]
